Pathway: Arabinogalactan biosynthesis - Mycobacterium - Luteipulveratus mongoliensis
KEGG pathway lmoi00572
Organism: Luteipulveratus mongoliensis (Prokaryotes > Bacteria > Actinomycetota > Luteipulveratus)
Derived from the reference map by orthology, which does not show that the pathway is active here.
Class: Metabolism > Glycan biosynthesis and metabolism

[Reactions]
  Decaprenol phosphate + UDP-N-acetyl-D-glucosamine => GlcNAc-pyrophosphoryldecaprenol. UDP-N-acetyl-D-glucosamine + Decaprenol phosphate <=> UMP + GlcNAc-pyrophosphoryldecaprenol (R12075, EC 2.7.8.35). Catalysed by UDP-GlcNAc:undecaprenyl-phosphate/decaprenyl-phosphate GlcNAc-1-phosphate transferase: VV02_19510.
